Gut microbiome atlas model msp_1737: Fructose and mannose metabolism
Organism: Bacteroides stercorirosoris (metagenomic species pangenome msp_1737)
15 reactions.
The model file names no subsystems; reactions are grouped by the subsystem or pathway that their identifiers have in BiGG, VMH, KEGG or MetaCyc, so a group may be only a fragment of its pathway.

reaction | equation | compartment | EC | gene rule | PMID
alpha-D-Glucose:NADP+ 1-oxidoreductase | NADPH + D-Glucose + H+ -> NADP + Sorbitol | cytosol | 1.1.1.21 | - | -
D-Glucitol:NAD+ 2-oxidoreductase | NAD + Sorbitol <-> NADH + H+ + D-Fructose | cytosol | 1.1.1.14, 1.1.1.15 | - | -
D-Mannose 6-phosphate 1,6-phosphomutase | D-mannose-6-phosphate <-> D-Mannose1-phosphate | cytosol | 5.4.2.8 | - | -
GTP:alpha-D-mannose-1-phosphate guanylyltransferase | GTP + D-Mannose1-phosphate <-> PPi + GDP-mannose | cytosol | 2.7.7.13 | - | -
GDPmannose 4,6-hydro-lyase | GDP-mannose -> H2O + GDP-4-dehydro-D-rhamnose | cytosol | 4.2.1.47 | - | -
GDP-L-fucose:NADP+ 4-oxidoreductase (3,5-epimerizing) | NADPH + H+ + GDP-4-dehydro-D-rhamnose -> NADP + GDP-L-fucose | cytosol | 1.1.1.271 | - | -
ATP:D-fructose-1-phosphate 6-phosphotransferase | ATP + D-fructose-1-phosphate -> ADP + D-fructose-1,6-bisphosphate | cytosol | 2.7.1.56 | - | -
L-Fuculose-1-phosphate lactaldehyde-lyase | L-Fuculose1-phosphate <-> Glycerone-phosphate + L-Lactaldehyde | cytosol | 4.1.2.17 | - | -
L-Rhamnulose-1-phosphate lactaldehyde-lyase | L-Rhamnulose 1-phosphate <-> Glycerone-phosphate + L-Lactaldehyde | cytosol | 4.1.2.19 | - | -
L-Rhamnose ketol-isomerase | L-Rhamnose <-> L-Rhamnulose | cytosol | 5.3.1.14 | - | -
ATP:L-rhamnulose 1-phosphotransferase | ATP + L-Rhamnulose <-> ADP + L-Rhamnulose 1-phosphate | cytosol | 2.7.1.5 | - | -
D-Fructose 1-phosphate D-glyceraldehyde-3-phosphate-lyase | D-fructose-1-phosphate -> Glycerone-phosphate + D-Glyceraldehyde | cytosol | 4.1.2.13 | - | -
ATP:6-deoxy-L-galactose 1-phosphotransferase | ATP + L-Fucose <-> ADP + L-Fucose 1-phosphate | cytosol | 2.7.1.52 | - | -
L-Fucose ketol-isomerase | L-Fucose <-> L-Fuculose | cytosol | 5.3.1.25 | - | -
Protein-N(pai)-phosphohistidine:sugar N(pai)-phosphotransferase | H+ + L-Sorbose + Protein N-pros-phosphohistidine -> L-Sorbose 1P + Protein histidine | cytosol | 2.7.1.69 | - | -